superpathway of adenosine nucleotides de novo biosynthesis I

Organism: Rhodobacter sphaeroides 2.4.1
Source: GCF_000012905Cyc 28.1 (computationally predicted pathway/genome database)

Reaction steps:
[adenosine ribonucleotides de novo biosynthesis]
1. L-aspartate + IMP + GTP => 2 H+ + adenylosuccinate + phosphate + GDP (EC 6.3.4.4; ADENYLOSUCCINATE-SYNTHASE-RXN)
   enzyme: Adenylosuccinate synthetase, encoded by RSP_0366
2. adenylosuccinate => fumarate + AMP (EC 4.3.2.2; AMPSYN-RXN)
   enzyme: adenylosuccinate lyase, encoded by purB (RSP_2221)
3. ATP + AMP <=> 2 ADP (EC 2.7.4.3; ADENYL-KIN-RXN)
   enzyme: adenylate kinase, encoded by RSP_0578, adk (RSP_1736)
[adenosine deoxyribonucleotides de novo biosynthesis]
4. ADP + a reduced thioredoxin => dADP + an oxidized thioredoxin + H2O (EC 1.17.4.1; ADPREDUCT-RXN)
   enzyme: ADP reductase, encoded by nrd (RSP_2495); evidence: computational, PMID 15189570
5. dADP + ATP => dATP + ADP (EC 2.7.4.6; DADPKIN-RXN)
   enzyme: nucleoside diphosphate kinase, encoded by ndk (RSP_2894)

Genes (6): RSP_0366, purB, RSP_0578, adk, nrd, ndk

Identifier: PWY-7229
Pathway class: Purine Nucleotide De Novo Biosynthesis
Sub-pathways: adenosine deoxyribonucleotides de novo biosynthesis; adenosine ribonucleotides de novo biosynthesis
Linked pathways: L-aspartate -> L-aspartate biosynthesis; IMP -> Inosine-5'-phosphate Biosynthesis
Evidence: computational
